Organism: Enterobacter genomosp. O. Proteins placed by automatic annotation (unreviewed entries).

Other members. Genes: AWI28_08775 (A0A0X4ECI8)

Pathway: purine nucleoside salvage (purine metabolism) in Enterobacter genomosp. O.
